MapMan bin: Protein homeostasis > ubiquitin-proteasome system > ubiquitin-fold protein conjugation > ubiquitin conjugation (ubiquitylation) > polyubiquitination > Ubc13-Uev1 conjugating E2 complex > component Uev1
Species: Daucus carota
Database: MapMan bin assignment (PLAZA 5.0)
Identifier: 19.2.2.1.5.1.2
Parent bin: Protein homeostasis > ubiquitin-proteasome system > ubiquitin-fold protein conjugation > ubiquitin conjugation (ubiquitylation) > polyubiquitination > Ubc13-Uev1 conjugating E2 complex

Genes assigned to this bin (5):
- DCAR_020723
- DCAR_010319
- DCAR_012231
- DCAR_020724
- DCAR_007326
